# Protein biosynthesis > ribosome biogenesis > rRNA biosynthesis > rRNA processing factor (IRP1)

Organism: Amborella trichopoda
Source: MapMan bin assignment (PLAZA 5.0)

Genes assigned to this bin (3):
- ATR0609G102
- ATR1101G092
- ATR1125G067

Identifier: 17.1.1.4
Parent bin: Protein biosynthesis > ribosome biogenesis > rRNA biosynthesis
